Photobacterium_phosphoreum_A38_bc82_testmultiplegenomes (TheMEMOLab/SalmonMicrobialGenomeAtlas_SMGA): Pentose and glucuronate interconversions
Organism: Photobacterium phosphoreum
4 reactions and 5 genes.
The model file names no subsystems; reactions are grouped by the subsystem or pathway that their identifiers have in BiGG, VMH, KEGG or MetaCyc, so a group may be only a fragment of its pathway.

- UTP + D-Glucose 1-phosphate -> Diphosphate + UDPglucose in the cytosol. UTP alpha D glucose 1 phosphate uridylyltransferase (EC 2.7.7.9), encoded by Photobacterium_phosphoreum_A38_bc82__testmultiplegenomes.RAST.CDS.2766.
- H2O + 2 NAD+ + UDPglucose <-> 3 H+ + 2 NADH + UDP-D-glucuronate in the cytosol. UDP glucose NAD plus 6 oxidoreductase (EC 1.1.1.22), encoded by Photobacterium_phosphoreum_A38_bc82__testmultiplegenomes.RAST.CDS.3361 or Photobacterium_phosphoreum_A38_bc82__testmultiplegenomes.RAST.CDS.1587.
- NAD+ + 2-Dehydro-3-deoxy-D-gluconate <-> H+ + NADH + 2,5-Diketo-3-deoxy-D-gluconate in the cytosol. 2 Dehydro 3 deoxy D gluconate NAD plus 5 oxidoreductase (EC 1.1.1.125, 1.1.1.127), encoded by Photobacterium_phosphoreum_A38_bc82__testmultiplegenomes.RAST.CDS.4798.
- 5 Dehydro 4 deoxy D glucuronate <-> 2,5-Diketo-3-deoxy-D-gluconate in the cytosol. 5 Dehydro 4 deoxy D glucuronate ketol isomerase (EC 5.3.1.17), encoded by Photobacterium_phosphoreum_A38_bc82__testmultiplegenomes.RAST.CDS.4799.